A KEGG organism pathway
Organism: Elizabethkingia meningoseptica (Prokaryotes > Bacteria > Bacteroidota > Elizabethkingia)
The steps and any description are KEGG's general ones. This genome's genes are matched to them by orthology.

Reactions
(S)-3-Hydroxyhexadecanoyl-CoA <=> 3-Oxopalmitoyl-CoA. (S)-3-Hydroxyhexadecanoyl-CoA + NAD+ <=> 3-Oxopalmitoyl-CoA + NADH + H+ (R04737, EC 1.1.1.35). Catalysed by 3-hydroxyacyl-CoA dehydrogenase: BBD33_17015; 3-hydroxyacyl-CoA dehydrogenase: BBD33_11790.
3-Oxopalmitoyl-CoA <=> Tetradecanoyl-CoA + Acetyl-CoA. Tetradecanoyl-CoA + Acetyl-CoA <=> CoA + 3-Oxopalmitoyl-CoA (R03991, EC 2.3.1.16). Catalysed by acetyl-CoA acyltransferase: BBD33_11800.
(S)-3-Hydroxytetradecanoyl-CoA <=> 3-Oxotetradecanoyl-CoA. (S)-3-Hydroxytetradecanoyl-CoA + NAD+ <=> 3-Oxotetradecanoyl-CoA + NADH (R04739, EC 1.1.1.35). Catalysed by 3-hydroxyacyl-CoA dehydrogenase: BBD33_17015; 3-hydroxyacyl-CoA dehydrogenase: BBD33_11790.
3-Oxotetradecanoyl-CoA <=> Lauroyl-CoA + Acetyl-CoA. Lauroyl-CoA + Acetyl-CoA <=> CoA + 3-Oxotetradecanoyl-CoA (R03858, EC 2.3.1.16). Catalysed by acetyl-CoA acyltransferase: BBD33_11800.
(S)-3-Hydroxydodecanoyl-CoA <=> 3-Oxododecanoyl-CoA. (S)-3-Hydroxydodecanoyl-CoA + NAD+ <=> 3-Oxododecanoyl-CoA + NADH + H+ (R04741, EC 1.1.1.35). Catalysed by 3-hydroxyacyl-CoA dehydrogenase: BBD33_17015; 3-hydroxyacyl-CoA dehydrogenase: BBD33_11790.
3-Oxododecanoyl-CoA <=> Decanoyl-CoA + Acetyl-CoA. Decanoyl-CoA + Acetyl-CoA <=> CoA + 3-Oxododecanoyl-CoA (R04742, EC 2.3.1.16). Catalysed by acetyl-CoA acyltransferase: BBD33_11800.
(S)-Hydroxydecanoyl-CoA <=> 3-Oxodecanoyl-CoA. (S)-Hydroxydecanoyl-CoA + NAD+ <=> 3-Oxodecanoyl-CoA + NADH + H+ (R04743, EC 1.1.1.35). Catalysed by 3-hydroxyacyl-CoA dehydrogenase: BBD33_17015; 3-hydroxyacyl-CoA dehydrogenase: BBD33_11790.
3-Oxodecanoyl-CoA <=> Octanoyl-CoA + Acetyl-CoA. Octanoyl-CoA + Acetyl-CoA <=> CoA + 3-Oxodecanoyl-CoA (R03778, EC 2.3.1.16). Catalysed by acetyl-CoA acyltransferase: BBD33_11800.
(S)-3-Hydroxyoctanoyl-CoA <=> 3-Oxooctanoyl-CoA. (S)-3-Hydroxyoctanoyl-CoA + NAD+ <=> 3-Oxooctanoyl-CoA + NADH + H+ (R04745, EC 1.1.1.35). Catalysed by 3-hydroxyacyl-CoA dehydrogenase: BBD33_17015; 3-hydroxyacyl-CoA dehydrogenase: BBD33_11790.
3-Oxooctanoyl-CoA <=> Hexanoyl-CoA + Acetyl-CoA. Hexanoyl-CoA + Acetyl-CoA <=> CoA + 3-Oxooctanoyl-CoA (R04747, EC 2.3.1.16). Catalysed by acetyl-CoA acyltransferase: BBD33_11800.
(S)-Hydroxyhexanoyl-CoA <=> 3-Oxohexanoyl-CoA. (S)-Hydroxyhexanoyl-CoA + NAD+ <=> 3-Oxohexanoyl-CoA + NADH + H+ (R04748, EC 1.1.1.35). Catalysed by 3-hydroxyacyl-CoA dehydrogenase: BBD33_17015; 3-hydroxyacyl-CoA dehydrogenase: BBD33_11790.
3-Oxohexanoyl-CoA <=> Butanoyl-CoA + Acetyl-CoA. Acetyl-CoA + Butanoyl-CoA <=> CoA + 3-Oxohexanoyl-CoA (R01177, EC 2.3.1.16, 2.3.1.9). Catalysed by acetyl-CoA C-acetyltransferase: BBD33_16800, BBD33_16810, BBD33_11645; acetyl-CoA acyltransferase: BBD33_11800.
(S)-3-Hydroxybutanoyl-CoA <=> Acetoacetyl-CoA. (S)-3-Hydroxybutanoyl-CoA + NAD+ <=> Acetoacetyl-CoA + NADH + H+ (R01975, EC 1.1.1.35). Catalysed by 3-hydroxyacyl-CoA dehydrogenase: BBD33_17015; 3-hydroxyacyl-CoA dehydrogenase: BBD33_11790.
Acetoacetyl-CoA <=> Acetyl-CoA. 2 Acetyl-CoA <=> CoA + Acetoacetyl-CoA (R00238, EC 2.3.1.16, 2.3.1.9). Catalysed by acetyl-CoA C-acetyltransferase: BBD33_16800, BBD33_16810, BBD33_11645; acetyl-CoA acyltransferase: BBD33_11800.
Hexadecanoic acid <=> Palmitoyl-CoA. ATP + Hexadecanoic acid + CoA <=> AMP + Palmitoyl-CoA + Diphosphate (R01280, EC 6.2.1.3). Catalysed by long-chain-fatty-acid---CoA ligase: BBD33_07485, BBD33_10655.
Glutaryl-CoA => Crotonoyl-CoA. Glutaryl-CoA + FAD <=> FADH2 + Crotonoyl-CoA + CO2 (R02487, EC 1.3.8.6). Catalysed by glutaryl-CoA dehydrogenase: BBD33_16680, BBD33_11470.
Primary alcohol <=> Aldehyde. Primary alcohol + NAD+ <=> Aldehyde + NADH + H+ (R00623, EC 1.1.1.1). Catalysed by alcohol dehydrogenase, propanol-preferring: BBD33_07585.

This pathway is Fatty acid degradation - Elizabethkingia meningoseptica.
KEGG pathway emg00071
Class: Metabolism > Lipid metabolism

Modules complete in this genome
beta-Oxidation, acyl-CoA synthesis (M00086)
